One subsystem of EMBL GEMs Urmitella timonensis Marseille P2918, a genome-scale metabolic model of Urmitella timonensis Marseille P2918: 7 reactions and 5 genes.
The model file names no subsystems; reactions are grouped by the subsystem or pathway that their identifiers have in BiGG, VMH, KEGG or MetaCyc, so a group may be only a fragment of its pathway.

- Alpha-D-Ribose 5-phosphate <-> D-Ribulose 5-phosphate in the cytosol. Ribose-5-phosphate isomerase (EC 5.3.1.6), encoded by WP_072509595.1.
- D-Ribulose 5-phosphate <-> D-Xylulose 5-phosphate in the cytosol. Ribulose 5-phosphate 3-epimerase (EC 5.1.3.1), encoded by WP_072509655.1.
- Alpha-D-Ribose 5-phosphate + D-Xylulose 5-phosphate <-> Glyceraldehyde 3-phosphate + Sedoheptulose 7-phosphate in the cytosol. Transketolase (EC 2.2.1.1), encoded by WP_072509664.1.
- Glyceraldehyde 3-phosphate + Sedoheptulose 7-phosphate <-> D-Erythrose 4-phosphate + D-Fructose 6-phosphate in the cytosol. Transaldolase (EC 2.2.1.2), encoded by WP_072510263.1.
- D-Erythrose 4-phosphate + D-Xylulose 5-phosphate <-> D-Fructose 6-phosphate + Glyceraldehyde 3-phosphate in the cytosol. Transketolase (EC 2.2.1.1), encoded by WP_072509664.1.
- ATP + Sedoheptulose 7-phosphate -> ADP + H+ + Sedoheptulose 1,7-bisphosphate in the cytosol. Phosphofructokinase (s7p) (EC 2.7.1.11), encoded by WP_072509213.1.
- H2O + Sedoheptulose 1,7-bisphosphate -> Phosphate + Sedoheptulose 7-phosphate in the cytosol. Sedoheptulose-bisphosphatase (EC 3.1.3.37), no gene assigned.

Genes: WP_072509213.1, WP_072509655.1, WP_072509595.1, WP_072510263.1, WP_072509664.1

Subsystem: Pentose phosphate pathway